Tetrahydrofolate interconversion in candidate division MSBL1 archaeon SCGC-AAA261F17

Class: One-carbon metabolism. Proteins placed by automatic annotation (unreviewed entries).

Member: methenyltetrahydrofolate cyclohydrolase (EC 3.5.4.9); methylenetetrahydrofolate dehydrogenase (NADP(+)) (EC 1.5.1.5). Genes: folD (AKJ44_00270, A0A133V7N3)
  (6R)-5,10-methenyltetrahydrofolate + H2O = (6R)-10-formyltetrahydrofolate + H(+) [RHEA:23700]
  (6R)-5,10-methylene-5,6,7,8-tetrahydrofolate + NADP(+) = (6R)-5,10-methenyltetrahydrofolate + NADPH [RHEA:22812]
